Myo-inositol degradation into D-glucuronate in Pleurotus ostreatus

Class: Polyol metabolism. Proteins placed by automatic annotation (unreviewed entries).

Sub-pathway: D-glucuronate from myo-inositol
Step 1 of 1: inositol oxygenase (EC 1.13.99.1). Genes: PC9H_008353 (A0A8H6ZSI3), PC9H_008358 (A0A8H6ZT26)
  myo-inositol + O2 = D-glucuronate + H2O + H(+) [RHEA:23696]
